Organism: Alteromonas genovensis. Proteins placed by automatic annotation (unreviewed entries).

Member: methylisocitrate lyase (EC 4.1.3.30). Genes: prpB (GTQ48_00580, A0A6N9T9Q5)
  (2S,3R)-3-hydroxybutane-1,2,3-tricarboxylate = pyruvate + succinate [RHEA:16809]

Pathway: propanoate degradation (organic acid metabolism) in Alteromonas genovensis.
